CTP biosynthesis via de novo pathway in Crystallibacter crystallopoietes

Class: Pyrimidine metabolism. Proteins placed by automatic annotation (unreviewed entries).

Sub-pathway: UDP from UMP (UMPK route)
Step 1 of 1: UMP kinase (EC 2.7.4.22). Genes: pyrH (SAMN04489742_4597, A0A1H1H5G0)
  UMP + ATP = UDP + ADP [RHEA:24400]

Sub-pathway: CTP from UDP
Step 2 of 2: CTP synthase (glutamine hydrolyzing) (EC 6.3.4.2). Genes: pyrG (SAMN04489742_4466, A0A1H1H074)
  UTP + L-glutamine + ATP + H2O = CTP + L-glutamate + ADP + phosphate + 2 H(+) [RHEA:26426]
  UTP + NH4(+) + ATP = CTP + ADP + phosphate + 2 H(+) [RHEA:16597]
  L-glutamine + H2O = L-glutamate + NH4(+) [RHEA:15889]
